One subsystem of EMBL GEMs Brevibacterium linens BS258, a genome-scale metabolic model of Brevibacterium linens BS258: 6 reactions and 5 genes.
The model file names no subsystems; reactions are grouped by the subsystem or pathway that their identifiers have in BiGG, VMH, KEGG or MetaCyc, so a group may be only a fragment of its pathway.

1. Phosphogluconate dehydrogenase, EC 1.1.1.44
   6-Phospho-D-gluconate + Nicotinamide adenine dinucleotide phosphate -> CO2 + Nicotinamide adenine dinucleotide phosphate - reduced + D-Ribulose 5-phosphate  (cytosol)
   Genes: WP_082819571.1

2. Ribulose 5-phosphate 3-epimerase, EC 5.1.3.1
   D-Ribulose 5-phosphate <-> D-Xylulose 5-phosphate  (cytosol)
   Genes: WP_039207440.1

3. Transketolase, EC 2.2.1.1
   Alpha-D-Ribose 5-phosphate + D-Xylulose 5-phosphate <-> Glyceraldehyde 3-phosphate + Sedoheptulose 7-phosphate  (cytosol)
   Genes: WP_062861695.1

4. Transaldolase, EC 2.2.1.2
   Glyceraldehyde 3-phosphate + Sedoheptulose 7-phosphate <-> D-Erythrose 4-phosphate + D-Fructose 6-phosphate  (cytosol)
   Genes: WP_062861696.1

5. Transketolase, EC 2.2.1.1
   D-Erythrose 4-phosphate + D-Xylulose 5-phosphate <-> D-Fructose 6-phosphate + Glyceraldehyde 3-phosphate  (cytosol)
   Genes: WP_062861695.1

6. Ribose-5-phosphate isomerase, EC 5.3.1.6
   Alpha-D-Ribose 5-phosphate <-> D-Ribulose 5-phosphate  (cytosol)
   Genes: WP_062861569.1

Subsystem: Pentose phosphate pathway